EMBL GEMs Nocardia vermiculata NBRC 100427: Oxidative Phosphorylation
Organism: Nocardia vermiculata NBRC 100427
18 reactions and 39 genes.
The model file names no subsystems; reactions are grouped by the subsystem or pathway that their identifiers have in BiGG, VMH, KEGG or MetaCyc, so a group may be only a fragment of its pathway.

1. Cytochrome oxidase bd (ubiquinol-8: 2 protons)
   2 H+ [cytosol] + 0.5 O2 [cytosol] + Ubiquinol-8 [cytosol] => H2O [cytosol] + Ubiquinone-8 [cytosol] + 2 H+ [extracellular space]
   Genes: WP_067875390.1 and WP_067875393.1 and WP_067875396.1 and WP_084474978.1

2. L-Lactate dehydrogenase (ubiquinone), EC 1.1.2.3
   L-Lactate + Ubiquinone-8 => Pyruvate + Ubiquinol-8  (cytosol)
   Genes: WP_067867743.1 or WP_067867950.1 or (WP_067868202.1 and WP_067869153.1 and WP_067869156.1)

3. Pyruvate oxidase
   H2O + Pyruvate + Ubiquinone-8 => Acetate + CO2 + Ubiquinol-8  (cytosol)
   Genes: WP_067875585.1 or WP_067880272.1

4. NADH dehydrogenase (ubiquinone-8 )
   H+ + NADH + Ubiquinone-8 => NAD+ + Ubiquinol-8  (cytosol)
   Genes: WP_067868247.1 or WP_084474800.1

5. NADH dehydrogenase (demethylmenaquinone-8 & 0 protons)
   2-Demethylmenaquinone 8 + H+ + NADH => 2-Demethylmenaquinol 8 + NAD+  (cytosol)
   Genes: WP_067868247.1

6. NADPH Quinone Reductase (Ubiquinone-8)
   H+ + NADPH + Ubiquinone-8 => NADP+ + Ubiquinol-8  (cytosol)
   Genes: WP_067868124.1 or WP_067877648.1 or WP_067881303.1

7. NADPH Quinone Reductase (2-Demethylmenaquinone-8)
   2-Demethylmenaquinone 8 + H+ + NADPH => 2-Demethylmenaquinol 8 + NADP+  (cytosol)
   Genes: WP_067868124.1

8. NAD transhydrogenase, EC 1.6.1.3
   NAD+ + NADPH => NADH + NADP+  (cytosol)
   Genes: WP_067872072.1 or (WP_067871500.1 and WP_067871502.1 and WP_067871932.1)

9. Nitrate reductase (Ubiquinol-8)
   2 H+ [cytosol] + Nitrate [cytosol] + Ubiquinol-8 [cytosol] => H2O [cytosol] + Nitrite [cytosol] + Ubiquinone-8 [cytosol] + 2 H+ [extracellular space]
   Genes: WP_067877607.1 and WP_067877613.1 and WP_067877844.1 and WP_084475071.1

10. Nitrite Reductase (NADH), EC 1.7.1.4
   5 H+ + 3 NADH + Nitrite => 2 H2O + 3 NAD+ + Ammonium  (cytosol)
   Genes: WP_067868504.1 and WP_067876091.1 and WP_067876094.1

11. QRr
   H+ + NADPH + Ubiquinone => NADP+ + Ubiquinol  (cytosol)
   Genes: WP_067870571.1

12. Thioredoxin reductase (NADPH), EC 1.8.1.9
   H+ + NADPH + Oxidized thioredoxin => NADP+ + Reduced thioredoxin  (cytosol)
   Genes: WP_067875688.1 or WP_067877905.1 or WP_067878419.1 or WP_067880506.1

13. CYO1a
   2 H+ [cytosol] + 2 Ferricytochrome c [cytosol] + Ubiquinol [cytosol] => 2 H+ [extracellular space] + 2 Ferrocytochrome c C42H53FeN8O6S2 [cytosol] + Ubiquinone [cytosol]
   Genes: WP_067867396.1 and WP_067868993.1 and WP_084473737.1

14. CYO1b
   0.5 O2 + 2 Ferrocytochrome c C42H53FeN8O6S2 => H2O + 2 Ferricytochrome c  (cytosol)
   Genes: WP_067867402.1 and WP_067868283.1 and WP_067880139.1 and WP_084473796.1

15. L-Lactate dehydrogenase (menaquinone), EC 1.1.2.3
   L-Lactate + Menaquinone 8 => Menaquinol 8 + Pyruvate  (cytosol)
   Genes: WP_067867743.1 or WP_067867950.1 or (WP_067868202.1 and WP_067869153.1 and WP_067869156.1)

16. Nitrate reductase (Menaquinol-8)
   2 H+ [cytosol] + Menaquinol 8 [cytosol] + Nitrate [cytosol] => H2O [cytosol] + Menaquinone 8 [cytosol] + Nitrite [cytosol] + 2 H+ [extracellular space]
   Genes: WP_067877607.1 and WP_067877613.1 and WP_067877844.1 and WP_084475071.1

17. NADH dehydrogenase (menaquinone-8 & 0 protons)
   H+ + Menaquinone 8 + NADH => Menaquinol 8 + NAD+  (cytosol)
   Genes: WP_067868247.1

18. NADPH Quinone Reductase (Menaquinone-8)
   H+ + Menaquinone 8 + NADPH => Menaquinol 8 + NADP+  (cytosol)
   Genes: WP_067868124.1

Genes: WP_067867396.1, WP_067868993.1, WP_084473737.1, WP_067867402.1, WP_067868283.1, WP_067880139.1, WP_084473796.1, WP_067875390.1, WP_067875393.1, WP_067875396.1, WP_084474978.1, WP_067867743.1, WP_067867950.1, WP_067868202.1, WP_067869153.1, WP_067869156.1, WP_067868247.1, WP_084474800.1, WP_067868124.1, WP_067877648.1, WP_067881303.1, WP_067872072.1, WP_067871500.1, WP_067871502.1, WP_067871932.1, WP_067877607.1, WP_067877613.1, WP_067877844.1, WP_084475071.1, WP_067868504.1, WP_067876091.1, WP_067876094.1, WP_067875585.1, WP_067880272.1, WP_067870571.1, WP_067875688.1, WP_067877905.1, WP_067878419.1, WP_067880506.1